# Nucleotide excision repair - Candidatus Electrothrix sp. GW3-4
KEGG pathway elgw03420
Organism: Candidatus Electrothrix sp. GW3-4 (Prokaryotes > Bacteria > Thermodesulfobacteriota > Electrothrix)
The steps and any description are KEGG's general ones. This genome's genes are matched to them by orthology.
Only part of this genome's gene assignments is listed here.
Class: Genetic Information Processing > Replication and repair

Genes
- ligA (WGN25_19490): DNA ligase (NAD+) [K01972; EC 6.5.1.2]
- polA (WGN25_16940): DNA polymerase I [K02335; EC 2.7.7.7]
- uvrB (WGN25_05310): excinuclease ABC subunit B [K03702]
